Pathway: Lysine degradation - Corynebacterium imitans
KEGG pathway cii00310
Organism: Corynebacterium imitans (Prokaryotes > Bacteria > Actinomycetota > Corynebacterium)
Derived from the reference map by orthology, which does not show that the pathway is active here.
Only part of this genome's gene assignments is listed here.
Class: Metabolism > Amino acid metabolism

[Reactions]
  5-Oxopentanoate <=> Glutarate. 5-Oxopentanoate + NAD+ + H2O <=> Glutarate + NADH + H+ (R02401, EC 1.2.1.20). Catalysed by succinate-semialdehyde dehydrogenase / glutarate-semialdehyde dehydrogenase: CIMIT_03170, CIMIT_03850, gabD2 (CIMIT_07525), CIMIT_08630.
  Glutaryl-CoA => Crotonoyl-CoA. Glutaryl-CoA + Electron-transferring flavoprotein <=> Crotonoyl-CoA + Reduced electron-transferring flavoprotein + CO2 (R02488, EC 1.3.8.6). Catalysed by glutaryl-CoA dehydrogenase: CIMIT_09860.
  Acetoacetyl-CoA => Acetyl-CoA. 2 Acetyl-CoA <=> CoA + Acetoacetyl-CoA (R00238, EC 2.3.1.9). Catalysed by acetyl-CoA C-acetyltransferase: CIMIT_11080.
  Enzyme N6-(dihydrolipoyl)lysine => Enzyme N6-(lipoyl)lysine. Enzyme N6-(dihydrolipoyl)lysine + NAD+ <=> Enzyme N6-(lipoyl)lysine + NADH + H+ (R07618, EC 1.8.1.4). Catalysed by dihydrolipoyl dehydrogenase: CIMIT_01195.
